# Taurine and hypotaurine metabolism - Desulfurella acetivorans
KEGG pathway dav00430
Organism: Desulfurella acetivorans (Prokaryotes > Bacteria > Campylobacterota > Desulfurella)
Genes are placed on KEGG's reference pathway by orthology. The organism may not use every step.
Class: Metabolism > Metabolism of other amino acids

## Phosphate acetyltransferase-acetate kinase pathway, acetyl-CoA => acetate (module M00579, complete in this genome)
Step 1: Acetyl-CoA <=> Acetyl phosphate. Acetyl-CoA + Orthophosphate <=> CoA + Acetyl phosphate (R00230, EC 2.3.1.8). Catalysed by phosphate acetyltransferase: DESACE_09270.
Step 2: Acetyl phosphate <=> Acetate. ATP + Acetate <=> ADP + Acetyl phosphate (R00315, EC 2.7.2.1). Catalysed by acetate kinase: DESACE_09265.

## Further reactions
  L-Glutamate => 2-Oxoglutarate. L-Glutamate + NAD+ + H2O <=> 2-Oxoglutarate + Ammonia + NADH + H+ (R00243, EC 1.4.1.2). Catalysed by glutamate dehydrogenase: DESACE_06275, DESACE_02000.

## Modules complete in this genome
  Phosphate acetyltransferase-acetate kinase pathway, acetyl-CoA => acetate (M00579)
